A KEGG organism pathway
Organism: Maize bushy stunt phytoplasma (Prokaryotes > Bacteria > Mycoplasmatota > Phytoplasma)
The steps and any description are KEGG's general ones. This genome's genes are matched to them by orthology.

[Genes]
  folA (MBSPM3_v1c2830): dihydrofolate reductase [K00287; EC 1.5.1.3]
  glyA (MBSPM3_v1c4060): serine hydroxymethyltransferase [K00600; EC 2.1.2.1]
  thyA (MBSPM3_v1c2840): thymidylate synthase [K00560; EC 2.1.1.45]

This pathway is Folate transport and metabolism - Maize bushy stunt phytoplasma.
KEGG pathway mbp04981
Class: Organismal Systems > Digestive system
